Organism: Ciona intestinalis. Proteins placed by automatic annotation (unreviewed entries).

Member: enoyl-CoA hydratase (EC 4.2.1.17); long-chain-3-hydroxyacyl-CoA dehydrogenase (EC 1.1.1.211). Genes: LOC100181980 (F6VRU1)
  a (3S)-3-hydroxyacyl-CoA = a (2E)-enoyl-CoA + H2O [RHEA:16105]
  a 4-saturated-(3S)-3-hydroxyacyl-CoA = a (3E)-enoyl-CoA + H2O [RHEA:20724]
  (3S)-hydroxyhexadecanoyl-CoA + NAD(+) = 3-oxohexadecanoyl-CoA + NADH + H(+) [RHEA:31159]
  (3S)-hydroxydecanoyl-CoA + NAD(+) = 3-oxodecanoyl-CoA + NADH + H(+) [RHEA:31187]
  (3S)-hydroxyoctanoyl-CoA + NAD(+) = 3-oxooctanoyl-CoA + NADH + H(+) [RHEA:31195]
  (3S)-hydroxyhexadecanoyl-CoA = (2E)-hexadecenoyl-CoA + H2O [RHEA:31163]
  (3S)-hydroxyoctanoyl-CoA = (2E)-octenoyl-CoA + H2O [RHEA:31199]
  (3S)-3-hydroxydodecanoyl-CoA = (2E)-dodecenoyl-CoA + H2O [RHEA:31075]
  (3S)-3-hydroxydodecanoyl-CoA + NAD(+) = 3-oxododecanoyl-CoA + NADH + H(+) [RHEA:31179]
  (3S)-hydroxytetradecanoyl-CoA + NAD(+) = 3-oxotetradecanoyl-CoA + NADH + H(+) [RHEA:31167]
  1'-[1,2-di-(9Z,12Z-octadecadienoyl)-sn-glycero-3-phospho]-3'-[1-(9Z,12Z-octadecadienoyl)-sn-glycero-3-phospho]-glycerol + (9Z)-octadecenoyl-CoA = 1'-[1,2-di-(9Z,12Z-octadecadienoyl)-sn-glycero-3-phospho]-3'-[1-(9Z,12Z-octadecadienoyl)-2-(9Z-octadecenoyl)-sn-glycero-3-phospho]-glycerol + CoA [RHEA:43676]
  1'-[1,2-di-(9Z,12Z-octadecadienoyl)-sn-glycero-3-phospho]-3'-[1-(9Z,12Z-octadecadienoyl)-sn-glycero-3-phospho]-glycerol + hexadecanoyl-CoA = 1'-[1,2-di-(9Z,12Z-octadecadienoyl)-sn-glycero-3-phospho]-3'-[1-(9Z,12Z-octadecadienoyl)-2-hexadecanoyl-sn-glycero-3-phospho]-glycerol + CoA [RHEA:43680]
  a long-chain (3S)-3-hydroxy fatty acyl-CoA + NAD(+) = a long-chain 3-oxo-fatty acyl-CoA + NADH + H(+) [RHEA:52656]
  1'-[1,2-di-(9Z,12Z-octadecadienoyl)-sn-glycero-3-phospho]-3'-[1-(9Z,12Z-octadecadienoyl)-sn-glycero-3-phospho]-glycerol + (9Z,12Z)-octadecadienoyl-CoA = 1',3'-bis-[1,2-di-(9Z,12Z-octadecadienoyl)-sn-glycero-3-phospho]-glycerol + CoA [RHEA:43672]
Member: 3-hydroxyacyl-CoA dehydrogenase (EC 1.1.1.35); enoyl-CoA hydratase (EC 4.2.1.17); Delta(3)-Delta(2)-enoyl-CoA isomerase (EC 5.3.3.8). Genes: LOC100182913 (F6QY94)
  a (3S)-3-hydroxyacyl-CoA + NAD(+) = a 3-oxoacyl-CoA + NADH + H(+) [RHEA:22432]
  a 4-saturated-(3S)-3-hydroxyacyl-CoA = a (3E)-enoyl-CoA + H2O [RHEA:20724]
  a (3E)-enoyl-CoA = a 4-saturated (2E)-enoyl-CoA [RHEA:45228]
  a (3Z)-enoyl-CoA = a 4-saturated (2E)-enoyl-CoA [RHEA:45900]
  (3S)-hydroxyhexadecanoyl-CoA + NAD(+) = 3-oxohexadecanoyl-CoA + NADH + H(+) [RHEA:31159]
  (3S)-hydroxyhexanoyl-CoA = (2E)-hexenoyl-CoA + H2O [RHEA:30547]
  (3S)-hydroxydecanoyl-CoA = (2E)-decenoyl-CoA + H2O [RHEA:31191]
  (3S)-hydroxydecanoyl-CoA + NAD(+) = 3-oxodecanoyl-CoA + NADH + H(+) [RHEA:31187]
  (3E)-decenoyl-CoA = (2E)-decenoyl-CoA [RHEA:45752]
  (3E)-hexenoyl-CoA = (2E)-hexenoyl-CoA [RHEA:45736]
  (3S)-hydroxyhexadecanoyl-CoA = (2E)-hexadecenoyl-CoA + H2O [RHEA:31163]
  (3Z)-hexenoyl-CoA = (2E)-hexenoyl-CoA [RHEA:45748]
  (3E,5Z)-tetradecadienoyl-CoA = (2E,5Z)-tetradecadienoyl-CoA [RHEA:47464]
  (3E,5Z)-octadienoyl-CoA = (2E,5Z)-octadienoyl-CoA [RHEA:49932]
  (3S)-hydroxyhexadecanedioyl-CoA + NAD(+) = 3-oxohexadecanedioyl-CoA + NADH + H(+) [RHEA:40267]
  (2E)-hexadecenedioyl-CoA + H2O = (3S)-hydroxyhexadecanedioyl-CoA [RHEA:40259]
  (2S,3S)-3-hydroxy-2-methylbutanoyl-CoA = (2E)-2-methylbut-2-enoyl-CoA + H2O [RHEA:31119]
Member. Genes: ENSCING00000013376.2 (F6SU61)
  (3E,5Z)-octadienoyl-CoA = (2E,4E)-octadienoyl-CoA [RHEA:45244]
  (3E,5Z,8Z,11Z,14Z)-eicosapentaenoyl-CoA = (2E,4E,8Z,11Z,14Z)-eicosapentaenoyl-CoA [RHEA:45224]
Other members. Genes: LOC100187421 (F6W1Y5), ENSCING00000003450.3 (F6WXR3)

Pathway: fatty acid beta-oxidation (lipid metabolism) in Ciona intestinalis.
